A KEGG organism pathway
Organism: Paenibacillus borealis (Prokaryotes > Bacteria > Bacilli > Paenibacillus)
Derived from the reference map by orthology, which does not show that the pathway is active here.

## Interactions and regulation (reference wiring, genes placed by orthology)
PBOR_07290 [luxS] is linked to R-THMF (relation type not given).
PBOR_00585 [spo0F] activates PBOR_24495 [spo0A] by phosphorylation.
PBOR_28495 [spo0B] activates PBOR_24495 [spo0A] by phosphorylation.

## Genes
PBOR_07290: S-ribosylhomocysteinase [K07173; EC 4.4.1.21]
PBOR_15950: RNA chaperone Hfq [K03666]
PBOR_20430: RNA-binding protein Hfq [K03666]
PBOR_23280: anthranilate synthase [K01657; EC 4.1.3.27]
PBOR_17790: XRE family transcriptional regulator [K07667]
PBOR_26730: XRE family transcriptional regulator [K07667]
PBOR_04750: spermidine/putrescine ABC transporter substrate-binding protein [K02055]
PBOR_08620: spermidine/putrescine ABC transporter substrate-binding protein [K02055]
PBOR_04765: spermidine/putrescine ABC transporter ATP-binding protein [K02053]
PBOR_08635: spermidine/putrescine ABC transporter permease [K02053]
PBOR_04760: spermidine/putrescine ABC transporter permease [K02054]
PBOR_08630: ABC transporter permease [K02054]
PBOR_04770: spermidine/putrescine ABC transporter ATP-binding protein [K02052]
PBOR_06820: ethanolamine utilization protein EutJ [K01999]
PBOR_06800: ABC transporter permease [K01997]
PBOR_06805: ABC transporter [K01998]
livG (PBOR_06810): leucine/isoleucine/valine transporter ATP-binding subunit [K01995]
PBOR_06815: amino acid ABC transporter ATPase [K01996]
PBOR_01025: pectate lyase [K01728; EC 4.2.2.2]
PBOR_12495: hypothetical protein [K20276]
PBOR_18420: hypothetical protein [K20276]
PBOR_08445: hypothetical protein [K01897; EC 6.2.1.3]
PBOR_24965: Crp/Fnr family transcriptional regulator [K10914]
PBOR_04920: beta-mannosidase [K01218; EC 3.2.1.78]
PBOR_05560: glycosyl hydrolase [K01218; EC 3.2.1.78]
PBOR_21890: beta-mannosidase [K01218; EC 3.2.1.78]
PBOR_26925: glycosyl hydrolase [K01218; EC 3.2.1.78]
PBOR_17045: GTP cyclohydrolase [K01497; EC 3.5.4.25]
PBOR_30970: GTP cyclohydrolase [K01497; EC 3.5.4.25]
PBOR_23595: 5-amino-6-(5-phosphoribosylamino)uracil reductase [K11752; EC 3.5.4.26, 1.1.1.193]
PBOR_17685: membrane protein [K09936]
PBOR_17695: membrane protein [K09936]
PBOR_15240: hypothetical protein [K07813]
PBOR_17755: hypothetical protein [K15580]
PBOR_27275: peptide-binding protein [K15580]
PBOR_27270: peptide ABC transporter permease [K15581]
PBOR_27265: diguanylate cyclase [K15582]
PBOR_16300: peptide ABC transporter ATP-binding protein [K15583]
PBOR_27260: peptide ABC transporter ATP-binding protein [K15583]
PBOR_27255: peptide ABC transporter ATP-binding protein [K10823]
PBOR_01565: peptide ABC transporter substrate-binding protein [K02035]
PBOR_04275: peptide ABC transporter substrate-binding protein [K02035]
PBOR_05615: peptide ABC transporter substrate-binding protein [K02035]
PBOR_17895: peptide ABC transporter substrate-binding protein [K02035]
PBOR_22795: ABC transporter substrate-binding protein [K02035]
PBOR_23815: peptide ABC transporter substrate-binding protein [K02035]
PBOR_26820: hypothetical protein [K02035]
PBOR_36065: peptide ABC transporter substrate-binding protein [K02035]
PBOR_01570: peptide permease [K02033]
PBOR_04280: diguanylate cyclase [K02033]
PBOR_05620: peptide ABC transporter permease [K02033]
PBOR_17900: peptide ABC transporter permease [K02033]
PBOR_22790: diguanylate cyclase [K02033]
PBOR_23825: peptide ABC transporter permease [K02033]
PBOR_26825: peptide ABC transporter [K02033]
PBOR_01575: peptide ABC transporter permease [K02034]
PBOR_04285: peptide ABC transporter permease [K02034]
PBOR_05625: peptide ABC transporter permease [K02034]
PBOR_17905: nickel ABC transporter permease [K02034]
PBOR_22785: peptide ABC transporter permease [K02034]
PBOR_23820: peptide ABC transporter permease [K02034]
PBOR_26830: hypothetical protein [K02031]
PBOR_01580: peptide ABC transporter ATP-binding protein [K02031]
PBOR_04290: peptide ABC transporter ATP-binding protein [K02031]
PBOR_05605: peptide ABC transporter ATP-binding protein [K02031]
PBOR_17910: peptide ABC transporter ATPase [K02031]
PBOR_22780: peptide ABC transporter ATPase [K02031]
PBOR_23805: peptide ABC transporter ATP-binding protein [K02031]
PBOR_01585: peptide ABC transporter substrate-binding protein [K02032]
PBOR_04295: peptide ABC transporter substrate-binding protein [K02032]
PBOR_05610: peptide ABC transporter ATPase [K02032]
PBOR_17915: ABC transporter [K02032]
PBOR_22775: peptide ABC transporter substrate-binding protein [K02032]
PBOR_23800: peptide ABC transporter substrate-binding protein [K02032]
PBOR_26835: peptide ABC transporter ATP-binding protein [K02032]
PBOR_28310: hypothetical protein [K03217]
PBOR_36170: membrane protein [K03217]
PBOR_32935: preprotein translocase subunit SecE [K03073]
PBOR_00915: preprotein translocase subunit SecG [K03075]
PBOR_32745: preprotein translocase subunit SecY [K03076]
PBOR_28205: preprotein translocase subunit YajC [K03210]
PBOR_16690: preprotein translocase subunit SecA [K03070; EC 7.4.2.8]
secA (PBOR_33475): preprotein translocase subunit SecA [K03070; EC 7.4.2.8]
PBOR_16895: cell division protein FtsY [K03110]
PBOR_21665: signal recognition particle [K03106; EC 3.6.5.4]
PBOR_33615: chemotaxis protein CheY [K07692]
PBOR_00585: CheY-like receiver [K02490]
PBOR_28495: hypothetical protein [K06375; EC 2.7.-.-]
PBOR_24495: chemotaxis protein CheY [K07699]

This pathway is Quorum sensing - Paenibacillus borealis.
KEGG pathway pbd02024
Class: Cellular Processes > Cellular community - prokaryotes

Quorum sensing (QS) is a regulatory system that allows bacteria to share information about cell density and adjust gene expression accordingly. All QS bacteria produce and release chemical signal molecules called autoinducers (AIs) that increase in concentration as a function of cell density. The most commonly studied AIs belong to one of the following three categories: acylated homoserine lactones, also referred to as AI-1, used by Gram-negative bacteria; peptide signals, used by Gram-positive bacteria; and AI-2, used by both Gram-negative and Gram-positive bacteria. QS can be divided into at least 4 steps: production of AIs by the bacterial cell; release of AIs, either actively or passively, into the surrounding environment; recognition of AIs by specific receptors; and leading to changes in gene regulation once they exceed a threshold concentration. The processes controlled by QS include virulence, competence, conjugation, antibiotic production, motility, sporulation, and biofilm formation.
